Pathway: D-Amino acid metabolism - Arcticibacterium luteifluviistationis
KEGG pathway als00470
Organism: Arcticibacterium luteifluviistationis (Prokaryotes > Bacteria > Bacteroidota > Arcticibacterium)
Derived from the reference map by orthology, which does not show that the pathway is active here.
Class: Metabolism > Metabolism of other amino acids

## Hydroxyproline degradation, trans-4-hydroxy-L-proline => 2-oxoglutarate (module M00948, partly present)
Step 1: Hydroxyproline <=> cis-4-Hydroxy-D-proline (R03296, EC 5.1.1.8). Catalysed by 4-hydroxyproline epimerase: DJ013_13160.
Step 2: cis-4-Hydroxy-D-proline => 1-Pyrroline-4-hydroxy-2-carboxylate. Reaction R11428. No gene is listed for this step.
Step 3: 1-Pyrroline-4-hydroxy-2-carboxylate => 2,5-Dioxopentanoate. 1-Pyrroline-4-hydroxy-2-carboxylate + H2O <=> 2,5-Dioxopentanoate + Ammonia (R02280, EC 3.5.4.22). Catalysed by 1-pyrroline-4-hydroxy-2-carboxylate deaminase: DJ013_13165.
Step 4: 2,5-Dioxopentanoate => 2-Oxoglutarate. 2,5-Dioxopentanoate + NADP+ + H2O <=> 2-Oxoglutarate + NADPH + H+ (R00264, EC 1.2.1.26). Catalysed by 2,5-dioxopentanoate dehydrogenase: DJ013_18155.

## Further reactions
* cis-4-Hydroxy-D-proline => 1-Pyrroline-4-hydroxy-2-carboxylate. cis-4-Hydroxy-D-proline + Oxygen <=> 1-Pyrroline-4-hydroxy-2-carboxylate + Hydrogen peroxide (R04221, EC 1.4.3.3). Catalysed by D-amino-acid oxidase: DJ013_03550.
* D-Ornithine => 5-Amino-2-oxopentanoic acid. D-Ornithine + H2O + Oxygen <=> 5-Amino-2-oxopentanoic acid + Ammonia + Hydrogen peroxide (R02457, EC 1.4.3.3). Catalysed by D-amino-acid oxidase: DJ013_03550.
* D-Arginine => 5-Guanidino-2-oxopentanoate. D-Arginine + H2O + Oxygen <=> 5-Guanidino-2-oxopentanoate + Ammonia + Hydrogen peroxide (R02923, EC 1.4.3.3). Catalysed by D-amino-acid oxidase: DJ013_03550.
* L-Alanine <=> D-Alanine (R00401, EC 5.1.1.1). Catalysed by Alr-MurF fusion protein: DJ013_13490.
* D-Alanine => D-Alanyl-D-alanine. ATP + 2 D-Alanine <=> ADP + Orthophosphate + D-Alanyl-D-alanine (R01150, EC 6.3.2.4). Catalysed by D-alanine-D-alanine ligase: DJ013_19555.
* L-Aspartate <=> D-Aspartate (R00491, EC 5.1.1.13). Catalysed by aspartate racemase: DJ013_04640.
* D-Glutamine => D-Glutamate. D-Glutamine + H2O <=> D-Glutamate + Ammonia (R01579, EC 3.5.1.2). Catalysed by glutaminase: DJ013_13875.
* N-Acetyl-D-glutamate <=> N-Acetyl-L-glutamate (R13097, EC 5.1.1.25). Catalysed by L-Ala-D/L-Glu epimerase / N-acetyl-D-glutamate racemase: DJ013_10380, DJ013_17225, DJ013_01355.
* L-Glutamate <=> D-Glutamate (R00260, EC 5.1.1.3). Catalysed by glutamate racemase: murI (DJ013_07815).
* D-Phenylalanine => Phenylpyruvate. D-Phenylalanine + H2O + Quinone <=> Phenylpyruvate + Ammonia + Hydroquinone (R01374, EC 1.4.5.1). Catalysed by D-amino-acid dehydrogenase: DJ013_13150.
* D-Proline => 1-Pyrroline-2-carboxylate. D-Proline + Oxygen <=> 1-Pyrroline-2-carboxylate + Hydrogen peroxide (R02894, EC 1.4.3.3). Catalysed by D-amino-acid oxidase: DJ013_03550.
* LL-2,6-Diaminoheptanedioate <=> meso-2,6-Diaminoheptanedioate (R02735, EC 5.1.1.7). Catalysed by diaminopimelate epimerase: DJ013_07835.
* meso-2,6-Diaminoheptanedioate => L-Lysine. meso-2,6-Diaminoheptanedioate <=> L-Lysine + CO2 (R00451, EC 4.1.1.20). Catalysed by diaminopimelate decarboxylase: lysA (DJ013_01510).

## Compounds on the reference map, across all species
Pyruvate; L-Glutamate; 2-Oxoglutarate; Oxaloacetate; Glycine; L-Alanine; L-Lysine; L-Aspartate; L-Arginine; L-Glutamine; L-Serine; L-Methionine; L-Ornithine; L-Phenylalanine; Acetaldehyde; L-Cysteine; D-Alanine; Putrescine; L-Histidine; L-Proline; Phenylpyruvate; L-Threonine; D-Glutamate; D-Aspartate; 5-Aminopentanoate; 2,5-Dioxopentanoate; D-Ornithine; N-Acetyl-L-glutamate; LL-2,6-Diaminoheptanedioate; meso-2,6-Diaminoheptanedioate; UDP-N-acetylmuramoyl-L-alanyl-D-glutamate; D-Lysine; D-Serine; D-Proline; D-Arginine; D-Cysteine; D-Glutamine; D-Threonine; D-Methionine; D-Alanyl-D-alanine; 5-Amino-2-oxopentanoic acid; Hydroxyproline; 4-Methylthio-2-oxobutanoic acid; Bacitracin; Cadaverine; D-Lombricine; 5-Oxo-D-proline; D-Phenylalanine; N-Phospho-D-lombricine; 6-Amino-2-oxohexanoate; 2-Amino-4-oxopentanoic acid; cis-4-Hydroxy-D-proline; 1-Pyrroline-2-carboxylate; 5-Guanidino-2-oxopentanoate; 5-D-Glutamyl-D-glutamyl-peptide; (2R,4S)-2,4-Diaminopentanoate; O-D-Alanyl-poly(ribitol phosphate); 1-Pyrroline-4-hydroxy-2-carboxylate; D-Alanyl-alanyl-poly(glycerolphosphate); (2R,5S)-2,5-Diaminohexanoate; N-Acetyl-D-phenylalanine; 2-Amino-5-oxohexanoate; Linatine; 2-Oxo-4-hydroxy-5-aminovalerate; Pyrrole-2-carboxylate; D-Histidine; Staphylopine; (2S)-2-Amino-4-{[(1R)-1-carboxy-2-(1H-imidazol-4-yl)ethyl]amino}butanoate; N-Acetyl-D-glutamate

## Related pathways
* Glycolysis / Gluconeogenesis; Citrate cycle (TCA cycle); Alanine, aspartate and glutamate metabolism; Glycine, serine and threonine metabolism; Cysteine and methionine metabolism; Lysine biosynthesis; Lysine degradation; Arginine and proline metabolism; Histidine metabolism; Phenylalanine metabolism; Peptidoglycan biosynthesis; Pyruvate metabolism
